Menaquinone biosynthesis in Sorangium cellulosum So ce56

Class: Quinol/quinone metabolism. Proteins placed by automatic annotation (unreviewed entries).

Sub-pathway: menaquinol from 1,4-dihydroxy-2-naphthoate
Step 1 of 2: 1,4-dihydroxy-2-naphthoate polyprenyltransferase (EC 2.5.1.74). Genes: menA (sce3013, A9GFL8)
  an all-trans-polyprenyl diphosphate + 1,4-dihydroxy-2-naphthoate + H(+) = a 2-demethylmenaquinol + CO2 + diphosphate [RHEA:26478]
Step 2 of 2: demethylmenaquinone methyltransferase (EC 2.1.1.163). Genes: menG (sce3011, A9GFL2)
  a 2-demethylmenaquinol + S-adenosyl-L-methionine = a menaquinol + S-adenosyl-L-homocysteine + H(+) [RHEA:42640]

Not placed at a step:
Member: 1,4-dihydroxy-2-naphthoyl-CoA synthase (EC 4.1.3.36). Genes: menB (sce5310, A9FX24)
  2-succinylbenzoyl-CoA + H(+) = 1,4-dihydroxy-2-naphthoyl-CoA + H2O [RHEA:26562]
Other members. Genes: chlG (sce0079, A9GL79), sce0081 (A9GL86)
